UDP-N-acetyl-alpha-D-glucosamine biosynthesis in Streptobacillus felis

Class: Nucleotide-sugar biosynthesis. Proteins placed by automatic annotation (unreviewed entries).

Sub-pathway: UDP-N-acetyl-alpha-D-glucosamine from N-acetyl-alpha-D-glucosamine 1-phosphate
Step 1 of 1: UDP-N-acetylglucosamine diphosphorylase (EC 2.7.7.23); glucosamine-1-phosphate N-acetyltransferase (EC 2.3.1.157). Genes: glmU (HP397_06165, A0A7Z0TAV0)
  N-acetyl-alpha-D-glucosamine 1-phosphate + UTP + H(+) = UDP-N-acetyl-alpha-D-glucosamine + diphosphate [RHEA:13509]
  alpha-D-glucosamine 1-phosphate + acetyl-CoA = N-acetyl-alpha-D-glucosamine 1-phosphate + CoA + H(+) [RHEA:13725]
